A KEGG organism pathway
Organism: Jeotgalibaca sp. PTS2502 (Prokaryotes > Bacteria > Bacilli > Jeotgalibaca)
Genes are placed on KEGG's reference pathway by orthology. The organism may not use every step.

Reaction sequence 1 (genes listed for only part of it):
1) L-Aspartate => Iminoaspartate. L-Aspartate + NAD+ <=> Iminoaspartate + NADH + H+ (R07410, EC 1.4.1.21). Catalysed by aspartate dehydrogenase: BW721_06390. Alternatively: L-Aspartate + NADP+ <=> Iminoaspartate + NADPH + H+ (R07407, EC 1.4.1.21). Catalysed by aspartate dehydrogenase: BW721_06390.
2) Iminoaspartate => Quinolinate. Reaction R04292. No gene is listed for this step.
3) Quinolinate => Nicotinate D-ribonucleotide. Reaction R03348. No gene is listed for this step.
4) Nicotinate D-ribonucleotide <=> Deamino-NAD+. ATP + Nicotinate D-ribonucleotide <=> Diphosphate + Deamino-NAD+ (R03005, EC 2.7.7.18). Catalysed by nicotinate-nucleotide adenylyltransferase: nadD (BW721_05090).
5) Deamino-NAD+ => NAD+. ATP + Deamino-NAD+ + Ammonia <=> AMP + Diphosphate + NAD+ (R00189, EC 6.3.1.5). Catalysed by NAD+ synthase: BW721_06960.

Further reactions:
Succinate semialdehyde => Succinate. Succinate semialdehyde + NAD+ + H2O <=> Succinate + NADH + H+ (R00713, EC 1.2.1.16). Catalysed by succinate-semialdehyde dehydrogenase / glutarate-semialdehyde dehydrogenase: gabD (BW721_05290).
Succinate semialdehyde => Succinate. Succinate semialdehyde + NADP+ + H2O <=> Succinate + NADPH + H+ (R00714, EC 1.2.1.16, 1.2.1.79). Catalysed by succinate-semialdehyde dehydrogenase / glutarate-semialdehyde dehydrogenase: gabD.
Nicotinate D-ribonucleotide <=> Nicotinate. Nicotinate D-ribonucleotide + Diphosphate + ADP + Orthophosphate <=> Nicotinate + 5-Phospho-alpha-D-ribose 1-diphosphate + ATP + H2O + H+ (R01724, EC 6.3.4.21). Catalysed by nicotinate phosphoribosyltransferase: BW721_06965.
Nicotinate D-ribonucleoside <=> Nicotinate. Nicotinate D-ribonucleoside + Orthophosphate <=> Nicotinate + alpha-D-Ribose 1-phosphate + H+ (R02295, EC 2.4.2.1). Catalysed by purine-nucleoside phosphorylase: BW721_03830; purine-nucleoside phosphorylase: BW721_03510.
Nicotinamide D-ribonucleotide <=> NAD+. ATP + Nicotinamide D-ribonucleotide <=> Diphosphate + NAD+ (R00137, EC 2.7.7.18). Catalysed by nicotinate-nucleotide adenylyltransferase: nadD.
NAD+ => NADP+. ATP + NAD+ <=> ADP + NADP+ (R00104, EC 2.7.1.23). Catalysed by NAD+ kinase: BW721_05205.
NAD+ => Nicotinamide. NAD+ + Histone N6-acetyl-L-lysine + H2O <=> Nicotinamide + Histone-L-lysine + O-Acetyl-ADP-ribose + H+ (R10633, EC 2.3.1.286). Catalysed by NAD-dependent protein deacetylase/lipoamidase: BW721_07610.
NAD+ => Nicotinamide. NAD+ + Protein N6-acetyl-L-lysine + H2O <=> Nicotinamide + Protein lysine + O-Acetyl-ADP-ribose + H+ (R10634, EC 2.3.1.286). Catalysed by NAD-dependent protein deacetylase/lipoamidase: BW721_07610.
Nicotinamide-beta-riboside <=> Nicotinamide. Nicotinamide-beta-riboside + Orthophosphate <=> Nicotinamide + alpha-D-Ribose 1-phosphate (R02294, EC 2.4.2.1). Catalysed by purine-nucleoside phosphorylase: BW721_03830; purine-nucleoside phosphorylase: BW721_03510.

This pathway is Nicotinate and nicotinamide metabolism - Jeotgalibaca sp. PTS2502.
KEGG pathway jep00760
Class: Metabolism > Metabolism of cofactors and vitamins
